Quorum sensing - Lactobacillus xylocopicola
KEGG pathway lxo02024
Organism: Lactobacillus xylocopicola (Prokaryotes > Bacteria > Bacilli > Lactobacillus)
Genes are placed on KEGG's reference pathway by orthology. The organism may not use every step.
Class: Cellular Processes > Cellular community - prokaryotes

Genes
* livA (KIM322_01660): branched-chain amino acid ABC transporter substrate-binding protein [K01999]
* livB (KIM322_01670): branched-chain amino acid ABC transporter permease [K01997]
* KIM322_01680: branched-chain amino acid ABC transporter permease [K01998]
* livD (KIM322_01690): ABC transporter ATP-binding protein [K01995]
* livF (KIM322_01700): ABC transporter ATP-binding protein [K01996]
* ribD (KIM322_02310): riboflavin biosynthesis protein RibD [K11752; EC 3.5.4.26, 1.1.1.193]
* KIM322_04130: peptide ABC transporter substrate-binding protein [K15580]
* oppB_1 (KIM322_04140): peptide ABC transporter permease [K15581]
* KIM322_04150: peptide ABC transporter permease [K15582]
* KIM322_04160: ABC transporter ATP-binding protein [K15583]
* oppF_1 (KIM322_04170): peptide ABC transporter ATP-binding protein [K10823]
* oppA_1 (KIM322_09300): peptide ABC transporter substrate-binding protein [K02035]
* oppA_2 (KIM322_09310): peptide ABC transporter substrate-binding protein [K02035]
* oppA_3 (KIM322_09320): peptide ABC transporter substrate-binding protein [K02035]
* oppA_4 (KIM322_10280): peptide ABC transporter substrate-binding protein [K02035]
* oppB_2 (KIM322_09340): peptide ABC transporter permease [K02033]
* oppC (KIM322_09330): peptide ABC transporter permease [K02034]
* oppD (KIM322_09360): dipeptide/oligopeptide/nickel ABC transporter ATP-binding protein [K02031]
* oppF_2 (KIM322_09350): peptide ABC transporter ATP-binding protein [K02032]
* lacD (KIM322_03150): tagatose 1,6-diphosphate aldolase [K01635; EC 4.1.2.40]
* KIM322_09900: hypothetical protein [K03217]
* yidC (KIM322_15090): membrane protein insertase YidC [K03217]
* secE (KIM322_10960): protein translocase subunit SecE [K03073]
* secG (KIM322_03710): preprotein translocase subunit SecG [K03075]
* secY (KIM322_11470): protein translocase subunit SecY [K03076]
* KIM322_10540: preprotein translocase subunit YajC [K03210]
* secA (KIM322_05050): protein translocase subunit SecA [K03070; EC 7.4.2.8]
* ftsY (KIM322_09270): signal recognition particle receptor FtsY [K03110]
* ffh (KIM322_09180): signal recognition particle protein [K03106; EC 3.6.5.4]
